(R)-pantothenate biosynthesis in Legionella adelaidensis

Class: Cofactor biosynthesis. Proteins placed by automatic annotation (unreviewed entries).

Sub-pathway: (R)-pantoate from 3-methyl-2-oxobutanoate
Step 1 of 2: 3-methyl-2-oxobutanoate hydroxymethyltransferase (EC 2.1.2.11). Genes: panB (Lade_1130, A0A0W0R5X3)
  (6R)-5,10-methylene-5,6,7,8-tetrahydrofolate + 3-methyl-2-oxobutanoate + H2O = 2-dehydropantoate + (6S)-5,6,7,8-tetrahydrofolate [RHEA:11824]

Sub-pathway: beta-alanine from L-aspartate
Step 1 of 1: aspartate 1-decarboxylase (EC 4.1.1.11). Genes: panD (Lade_1064, A0A0W0R5Q1)
  L-aspartate + H(+) = beta-alanine + CO2 [RHEA:19497]

Sub-pathway: (R)-pantothenate from (R)-pantoate and beta-alanine
Step 1 of 1: pantoate--beta-alanine ligase (AMP-forming) (EC 6.3.2.1). Genes: panC (Lade_1131, A0A0W0R611)
  (R)-pantoate + beta-alanine + ATP = (R)-pantothenate + AMP + diphosphate + H(+) [RHEA:10912]
